A KEGG organism pathway
Organism: Streptomyces galilaeus (Prokaryotes > Bacteria > Actinomycetota > Streptomyces)
Genes are placed on KEGG's reference pathway by orthology. The organism may not use every step.

[Reaction sequence 1]
1) Pimeloyl-[acyl-carrier protein] => 8-Amino-7-oxononanoate. Pimeloyl-[acyl-carrier protein] + L-Alanine <=> 8-Amino-7-oxononanoate + Acyl-carrier protein + CO2 (R10124, EC 2.3.1.47). Catalysed by 8-amino-7-oxononanoate synthase: CP966_00750, CP966_04575.
2) New starting compound: Pimeloyl-CoA => 8-Amino-7-oxononanoate. Pimeloyl-CoA + L-Alanine <=> 8-Amino-7-oxononanoate + CoA + CO2 (R03210, EC 2.3.1.47). Catalysed by 8-amino-7-oxononanoate synthase: CP966_00750, CP966_04575.
3) 8-Amino-7-oxononanoate => 7,8-Diaminononanoate. S-Adenosyl-L-methionine + 8-Amino-7-oxononanoate <=> S-Adenosyl-4-methylthio-2-oxobutanoate + 7,8-Diaminononanoate (R03231, EC 2.6.1.62). Catalysed by adenosylmethionine---8-amino-7-oxononanoate aminotransferase: CP966_04585.
4) 7,8-Diaminononanoate => Dethiobiotin. ATP + 7,8-Diaminononanoate + CO2 <=> ADP + Orthophosphate + Dethiobiotin (R03182, EC 6.3.3.3). Catalysed by dethiobiotin synthetase: bioD (CP966_04590).
5) Dethiobiotin => Biotin. Dethiobiotin + Sulfur donor + 2 S-Adenosyl-L-methionine + 2 e- + 2 H+ <=> Biotin + 2 L-Methionine + 2 5'-Deoxyadenosine (R01078, EC 2.8.1.6). Catalysed by biotin synthase: bioB (CP966_04580).

[Further reactions]
* Malonyl-[acp] methyl ester => 3-Ketoglutaryl-[acp] methyl ester. Malonyl-[acp] methyl ester + Malonyl-[acyl-carrier protein] <=> 3-Ketoglutaryl-[acp] methyl ester + CO2 + Acyl-carrier protein (R10115, EC 2.3.1.179). Catalysed by 3-oxoacyl-[acyl-carrier-protein] synthase II: CP966_15265, fabF (CP966_10820), CP966_11135, CP966_11205.
* 3-Ketoglutaryl-[acp] methyl ester => 3-Hydroxyglutaryl-[acp] methyl ester. 3-Ketoglutaryl-[acp] methyl ester + NADPH + H+ <=> 3-Hydroxyglutaryl-[acp] methyl ester + NADP+ (R10116, EC 1.1.1.100). Catalysed by 3-oxoacyl-[acyl-carrier protein] reductase: CP966_04990, CP966_15255, CP966_26915, fabG (CP966_07685), CP966_07770, CP966_08945, CP966_29385, CP966_35140, CP966_24350.
* Glutaryl-[acp] methyl ester => 3-Ketopimeloyl-[acp] methyl ester. Glutaryl-[acp] methyl ester + Malonyl-[acyl-carrier protein] <=> 3-Ketopimeloyl-[acp] methyl ester + CO2 + Acyl-carrier protein (R10119, EC 2.3.1.179). Catalysed by 3-oxoacyl-[acyl-carrier-protein] synthase II: CP966_15265, fabF, CP966_11135, CP966_11205.
* 3-Ketopimeloyl-[acp] methyl ester => 3-Hydroxypimeloyl-[acp] methyl ester. 3-Ketopimeloyl-[acp] methyl ester + NADPH + H+ <=> 3-Hydroxypimeloyl-[acp] methyl ester + NADP+ (R10120, EC 1.1.1.100). Catalysed by 3-oxoacyl-[acyl-carrier protein] reductase: CP966_04990, CP966_15255, CP966_26915, fabG, CP966_07770, CP966_08945, CP966_29385, CP966_35140, CP966_24350.
* 8-Amino-7-(carboxyamino)nonanoate => Dethiobiotin. 8-Amino-7-(carboxyamino)nonanoate + ATP <=> Dethiobiotin + ADP + Orthophosphate (R12934, EC 6.3.3.3). Catalysed by dethiobiotin synthetase: bioD.
* Biotin => Biotinyl-5'-AMP. ATP + Biotin <=> Diphosphate + Biotinyl-5'-AMP (R01074, EC 6.3.4.15). Catalysed by BirA family transcriptional regulator, biotin operon repressor / biotin---[acetyl-CoA-carboxylase] ligase: CP966_22990.
* Biotinyl-5'-AMP => Holo-[carboxylase]. Biotinyl-5'-AMP + Apo-[carboxylase] <=> AMP + Holo-[carboxylase] (R05145, EC 6.3.4.15). Catalysed by BirA family transcriptional regulator, biotin operon repressor / biotin---[acetyl-CoA-carboxylase] ligase: CP966_22990.

Name of this pathway: Biotin metabolism - Streptomyces galilaeus
KEGG pathway sgal00780
Class: Metabolism > Metabolism of cofactors and vitamins

[Modules complete in this genome]
* Biotin biosynthesis, pimeloyl-ACP/CoA => biotin (M00123)
